A KEGG organism pathway
Organism: Phascolarctobacterium faecium (Prokaryotes > Bacteria > other Bacillota > Phascolarctobacterium)
Projected from a reference pathway through KEGG orthologs, so not all of it need apply to this organism.

[Reaction sequence 1]
1. UMP <=> UDP. ATP + UMP <=> ADP + UDP (R00158, EC 2.7.4.22). Catalysed by uridylate kinase: pyrH (PFJ30894_01552).
2. UDP <=> UTP. ATP + UDP <=> ADP + UTP (R00156, EC 2.7.4.6). Catalysed by nucleoside-diphosphate kinase: ndk (PFJ30894_01715).
3. UTP => CTP. ATP + UTP + Ammonia <=> ADP + Orthophosphate + CTP (R00571, EC 6.3.4.2). Catalysed by CTP synthase: pyrG (PFJ30894_00004). Alternatively: ATP + UTP + L-Glutamine + H2O <=> ADP + Orthophosphate + CTP + L-Glutamate (R00573, EC 6.3.4.2). Catalysed by CTP synthase: pyrG.
4. CTP <=> CDP. ATP + CDP <=> ADP + CTP (R00570, EC 2.7.4.6). Catalysed by nucleoside-diphosphate kinase: ndk.

[Reaction sequence 2]
1. L-Glutamine => Carbamoyl phosphate. 2 ATP + L-Glutamine + HCO3- + H2O <=> 2 ADP + Orthophosphate + L-Glutamate + Carbamoyl phosphate (R00575, EC 6.3.5.5). Catalysed by carbamoyl-phosphate synthase large subunit: carB (PFJ30894_01896); carbamoyl-phosphate synthase small subunit: carA (PFJ30894_01897).
2. Carbamoyl phosphate => N-Carbamoyl-L-aspartate. Carbamoyl phosphate + L-Aspartate <=> Orthophosphate + N-Carbamoyl-L-aspartate (R01397, EC 2.1.3.2). Catalysed by aspartate carbamoyltransferase catalytic subunit: pyrB (PFJ30894_01899).
3. N-Carbamoyl-L-aspartate <=> (S)-Dihydroorotate. (S)-Dihydroorotate + H2O <=> N-Carbamoyl-L-aspartate (R01993, EC 3.5.2.3). Catalysed by dihydroorotase: pyrC_1 (PFJ30894_01898), PFJ30894_02309.
4. (S)-Dihydroorotate <=> Orotate. (S)-Dihydroorotate + NAD+ <=> Orotate + H+ + NADH (R01869, EC 1.3.1.14). Catalysed by dihydroorotate dehydrogenase electron transfer subunit: pyrK_2 (PFJ30894_01895); dihydroorotate dehydrogenase (NAD+) catalytic subunit: pyrD (PFJ30894_01894).
5. Orotate + 5-Phospho-alpha-D-ribose 1-diphosphate <=> Orotidine 5'-phosphate. Orotidine 5'-phosphate + Diphosphate <=> Orotate + 5-Phospho-alpha-D-ribose 1-diphosphate (R01870, EC 2.4.2.10). Catalysed by orotate phosphoribosyltransferase: pyrE (PFJ30894_01892).
6. Orotidine 5'-phosphate => UMP. Orotidine 5'-phosphate <=> UMP + CO2 (R00965, EC 4.1.1.23). Catalysed by orotidine-5'-phosphate decarboxylase: pyrF (PFJ30894_01893).

[Reaction sequence 3 (genes listed for only part of it)]
1. UDP => dUDP. Reaction R02018. No gene is listed for this step.
2. dUDP <=> dUTP. ATP + dUDP <=> ADP + dUTP (R02331, EC 2.7.4.6). Catalysed by nucleoside-diphosphate kinase: ndk.
3. dUTP => dUMP. dUTP + H2O <=> dUMP + Diphosphate (R02100, EC 3.6.1.23). Catalysed by dUTP diphosphatase: dut (PFJ30894_01699).
4. dUMP => dTMP. 5,10-Methylenetetrahydrofolate + dUMP + NADPH + H+ <=> Tetrahydrofolate + dTMP + NADP+ (R06613, EC 2.1.1.148). Catalysed by thymidylate synthase (FAD): thyX (PFJ30894_01033).
5. dTMP => dTDP. ATP + dTMP <=> ADP + dTDP (R02094, EC 2.7.4.9). Catalysed by dTMP kinase: tmk (PFJ30894_00385).
6. dTDP <=> dTTP. ATP + dTDP <=> ADP + dTTP (R02093, EC 2.7.4.6). Catalysed by nucleoside-diphosphate kinase: ndk.

[Further reactions]
* Uracil => UMP. UMP + Diphosphate <=> Uracil + 5-Phospho-alpha-D-ribose 1-diphosphate (R00966, EC 2.4.2.9). Catalysed by uracil phosphoribosyltransferase: upp (PFJ30894_00812); pyrimidine operon attenuation protein / uracil phosphoribosyltransferase: pyrR (PFJ30894_02104).
* UMP => Uridine. UMP + H2O <=> Uridine + Orthophosphate (R00963, EC 3.1.3.5). Catalysed by 5'-nucleotidase: nagD (PFJ30894_02239); 5'-nucleotidase / UDP-sugar diphosphatase: yfkN (PFJ30894_00863).
* Uridine => UMP. ATP + Uridine <=> ADP + UMP (R00964, EC 2.7.1.48). Catalysed by uridine kinase: thrS (PFJ30894_01838).
* Uridine => UMP. UTP + Uridine <=> UDP + UMP (R00967). Catalysed by uridine kinase: thrS.
* Uridine => UMP. GTP + Uridine <=> GDP + UMP (R00968, EC 2.7.1.48). Catalysed by uridine kinase: thrS.
* Uridine => UMP. ITP + Uridine <=> IDP + UMP (R00970). Catalysed by uridine kinase: thrS.
* Uridine <=> Uracil. Uridine + Orthophosphate <=> Uracil + alpha-D-Ribose 1-phosphate (R01876, EC 2.4.2.3). Catalysed by uridine phosphorylase: udp (PFJ30894_02102).
* Uridine => UMP. dGTP + Uridine <=> dGDP + UMP (R01880). Catalysed by uridine kinase: thrS.
* Uridine => UMP. dTTP + Uridine <=> dTDP + UMP (R02097). Catalysed by uridine kinase: thrS.
* Uridine => UMP. dCTP + Uridine <=> dCDP + UMP (R02327). Catalysed by uridine kinase: thrS.
* Uridine => UMP. dUTP + Uridine <=> dUDP + UMP (R02332). Catalysed by uridine kinase: thrS.
* dUMP => dUDP. ATP + dUMP <=> ADP + dUDP (R02098, EC 2.7.4.9). Catalysed by dTMP kinase: tmk.
* dUMP => Deoxyuridine. dUMP + H2O <=> Deoxyuridine + Orthophosphate (R02102, EC 3.1.3.5). Catalysed by 5'-nucleotidase: nagD; 5'-nucleotidase / UDP-sugar diphosphatase: yfkN.
* Deoxyuridine <=> Uracil. Deoxyuridine + Orthophosphate <=> Uracil + 2-Deoxy-D-ribose 1-phosphate (R02484, EC 2.4.2.3). Catalysed by uridine phosphorylase: udp.
* dTMP => Thymidine. dTMP + H2O <=> Thymidine + Orthophosphate (R01569, EC 3.1.3.5). Catalysed by 5'-nucleotidase: nagD; 5'-nucleotidase / UDP-sugar diphosphatase: yfkN.
* dTTP => dTMP. dTTP + H2O <=> dTMP + Diphosphate (R11323, EC 3.6.1.-). Catalysed by nucleoside triphosphate pyrophosphatase: yhdE (PFJ30894_00923).
* UTP => UMP. UTP + H2O <=> UMP + Diphosphate (R00662, EC 3.6.1.-). Catalysed by nucleoside triphosphate pyrophosphatase: yhdE.
* UTP => dUTP. UTP + Formate <=> dUTP + CO2 + H2O (R11635, EC 1.1.98.6). Catalysed by ribonucleoside-triphosphate reductase (formate): nrdD_1 (PFJ30894_00772), nrdD_2 (PFJ30894_02047).
* CTP => CMP. CTP + H2O <=> CMP + Diphosphate (R00515, EC 3.6.1.-). Catalysed by nucleoside triphosphate pyrophosphatase: yhdE.
* Cytosine => Uracil. Cytosine + H2O <=> Uracil + Ammonia (R00974, EC 3.5.4.1). Catalysed by cytosine/creatinine deaminase: codA (PFJ30894_00127).
* Cytidine => CMP. ATP + Cytidine <=> ADP + CMP (R00513, EC 2.7.1.48). Catalysed by uridine kinase: thrS.
* CMP => Cytidine. CMP + H2O <=> Cytidine + Orthophosphate (R00511, EC 3.1.3.5). Catalysed by 5'-nucleotidase: nagD; 5'-nucleotidase / UDP-sugar diphosphatase: yfkN.
* Cytidine => CMP. UTP + Cytidine <=> UDP + CMP (R00516). Catalysed by uridine kinase: thrS.
* CMP <=> CDP. ATP + CMP <=> ADP + CDP (R00512, EC 2.7.4.25). Catalysed by CMP/dCMP kinase: cmk (PFJ30894_01639).
* dCDP <=> dCTP. ATP + dCDP <=> ADP + dCTP (R02326, EC 2.7.4.6). Catalysed by nucleoside-diphosphate kinase: ndk.
* dCMP => dUMP. dCMP + H2O <=> dUMP + Ammonia (R01663, EC 3.5.4.12). Catalysed by dCMP deaminase: tadA_1 (PFJ30894_00813).
* dCMP => Deoxycytidine. dCMP + H2O <=> Deoxycytidine + Orthophosphate (R01664, EC 3.1.3.5). Catalysed by 5'-nucleotidase: nagD; 5'-nucleotidase / UDP-sugar diphosphatase: yfkN.
* dCMP <=> dCDP. ATP + dCMP <=> ADP + dCDP (R01665, EC 2.7.4.25). Catalysed by CMP/dCMP kinase: cmk.
* 2'-Deoxy-5-hydroxymethylcytidine-5'-diphosphate => 2'-Deoxy-5-hydroxymethylcytidine-5'-triphosphate. 2'-Deoxy-5-hydroxymethylcytidine-5'-diphosphate + ATP <=> 2'-Deoxy-5-hydroxymethylcytidine-5'-triphosphate + ADP (R00139, EC 2.7.4.6). Catalysed by nucleoside-diphosphate kinase: ndk.
* Deoxycytidine => Deoxyuridine. Deoxycytidine + H2O <=> Deoxyuridine + Ammonia (R02485, EC 3.5.4.5). Catalysed by cytidine deaminase: cdd (PFJ30894_01908).
* Cytidine => CMP. GTP + Cytidine <=> GDP + CMP (R00517, EC 2.7.1.48). Catalysed by uridine kinase: thrS.
* Cytidine => CMP. dATP + Cytidine <=> dADP + CMP (R01548). Catalysed by uridine kinase: thrS.
* Cytidine => Uridine. Cytidine + H2O <=> Uridine + Ammonia (R01878, EC 3.5.4.5). Catalysed by cytidine deaminase: cdd.
* Cytidine => CMP. dGTP + Cytidine <=> dGDP + CMP (R02091). Catalysed by uridine kinase: thrS.
* Cytidine => CMP. dCTP + Cytidine <=> dCDP + CMP (R02371). Catalysed by uridine kinase: thrS.
* Cytidine => CMP. dUTP + Cytidine <=> dUDP + CMP (R02372). Catalysed by uridine kinase: thrS.
* CTP => dCTP. CTP + Formate <=> dCTP + CO2 + H2O (R11636, EC 1.1.98.6). Catalysed by ribonucleoside-triphosphate reductase (formate): nrdD_1, nrdD_2.
* 5-Methylcytosine => Thymine. 5-Methylcytosine + H2O <=> Thymine + Ammonia (R01411, EC 3.5.4.1). Catalysed by cytosine/creatinine deaminase: codA.

Name of this pathway: Pyrimidine metabolism - Phascolarctobacterium faecium
KEGG pathway pfac00240
Class: Metabolism > Nucleotide metabolism

[Modules complete in this genome]
* Pyrimidine ribonucleotide biosynthesis, UMP => UDP/UTP,CDP/CTP (M00052)
